One subsystem of YL32 (AGStecher/OMM12-Resource), a genome-scale metabolic model of Enterocloster clostridioformis: 66 reactions and 11 genes.

1. L-Leucine:2-oxoglutarate aminotransferase, EC 2.6.1.42
   2-Oxoglutarate + L-Leucine <=> L-Glutamate + 4MOP  (cytosol)
   Genes: QQR04067_1
   KEGG R01090; MetaNetX MNXR96229

2. L-Valine:2-oxoglutarate aminotransferase, EC 2.6.1.42
   2-Oxoglutarate + L-Valine <=> L-Glutamate + 3-Methyl-2-oxobutanoate  (cytosol)
   Genes: QQR04067_1
   KEGG R01214; MetaNetX MNXR96230

3. L-Isoleucine:2-oxoglutarate aminotransferase, EC 2.6.1.42
   2-Oxoglutarate + L-Isoleucine <=> L-Glutamate + 3MOP  (cytosol)
   Genes: QQR04067_1
   KEGG R02199; MetaNetX MNXR96228

4. (S)-3-methyl-2-oxopentanoate:NAD+ 2-oxidoreductase (CoA-methylbutanoylating), EC 1.2.1.25
   NAD + CoA + 3MOP => CO2 + NADH + 2-Methylbutyryl-CoA  (cytosol)
   Genes: QQR02908_1 or QQR03631_1
   MetaNetX MNXR102174

5. 3-methyl-2-oxobutanoate:NAD+ oxidoreductase (CoA-mehtylpropanoylating), EC 1.2.1.25
   NAD + CoA + 3-Methyl-2-oxobutanoate => CO2 + NADH + Isobutyryl-CoA  (cytosol)
   Genes: QQR02908_1 or QQR03631_1
   KEGG R01210; MetaNetX MNXR102173

6. 4-methyl-2-oxopentanoate:NAD+ oxidoreductase (CoA-mehtylpropanoylating), EC 1.2.1.25
   NAD + CoA + 4MOP => CO2 + NADH + Isovaleryl-CoA  (cytosol)
   Genes: QQR02908_1 or QQR03631_1
   KEGG R01651; MetaNetX MNXR102172

7. Dodecanoyl-[acyl-carrier protein]:malonyl-CoA C-acyltransferase(decarboxylating, oxoacyl- and enoyl-reducing), EC 1.3.1.9
   H+ + NADH + (2E)-Dodecenoyl-[acp] => NAD + Dodecanoyl-ACP  (cytosol)
   Genes: QQQ98171_1 or QQQ99480_1 or QQR01172_1
   KEGG R04724; MetaNetX MNXR109080

8. dodecanoyl-[acyl-carrier-protein]:malonyl-[acyl-carrier-protein] C-acyltransferase (decarboxylating), EC 2.3.1.179, 2.3.1.41
   H+ + Dodecanoyl-ACP + Malonyl-acyl-carrierprotein- => CO2 + 3-oxotetradecanoyl-acp + ACP  (cytosol)
   Genes: QQQ98174_1 or QQQ99480_1 or QQR01172_1 or QQR04041_1
   KEGG R04726; MetaNetX MNXR109082

9. (3R)-3-Hydroxytetradecanoyl-[acyl-carrier-protein]:NADP+ oxidoreductase, EC 1.1.1.100
   NADP + HMA <=> H+ + NADPH + 3-oxotetradecanoyl-acp  (cytosol)
   Genes: QQQ98173_1 or QQQ99480_1 or QQR01172_1
   KEGG R04566; MetaNetX MNXR94944

10. Dodecanoyl-[acyl-carrier-protein] hydrolase, EC 3.1.2.21
   H2O + Dodecanoyl-ACP => H+ + ACP + ddca  (cytosol)
   Genes: QQR00491_1
   KEGG R04014; MetaNetX MNXR108591

11. (3R)-3-Hydroxybutanoyl-[acyl-carrier-protein] hydro-lyase, EC 4.2.1.59, 4.2.1.58, 4.2.1.60, 4.2.1.61
   (R)-3-Hydroxybutanoyl-[acyl-carrier protein] => H2O + But-2-enoyl-[acyl-carrier protein]  (cytosol)
   Genes: QQQ98176_1
   KEGG R04428; MetaNetX MNXR94886

12. Butyryl-[acyl-carrier protein]:malonyl-CoA C-acyltransferase(decarboxylating, oxoacyl- and enoyl-reducing), EC 1.3.1.9
   H+ + NADH + But-2-enoyl-[acyl-carrier protein] => NAD + Butyryl-ACP  (cytosol)
   Genes: QQQ98171_1 or QQQ99480_1 or QQR01172_1
   KEGG R04429; MetaNetX MNXR108883

13. butyryl-[acyl-carrier protein]:malonyl-[acyl-carrier-protein] C-acyltransferase (decarboxylating), EC 2.3.1.179, 2.3.1.41
   H+ + Butyryl-ACP + Malonyl-acyl-carrierprotein- => CO2 + 3-Oxohexanoyl-[acp] + ACP  (cytosol)
   Genes: QQQ98174_1 or QQQ99480_1 or QQR01172_1 or QQR04041_1
   KEGG R04952; MetaNetX MNXR109245

14. (3R)-3-Hydroxyhexanoyl-[acyl-carrier-protein]:NADP+ oxidoreductase, EC 1.1.1.100
   NADP + D-3-Hydroxyhexanoyl-[acp] <=> H+ + NADPH + 3-Oxohexanoyl-[acp]  (cytosol)
   Genes: QQQ98173_1 or QQQ99480_1 or QQR01172_1
   KEGG R04953; MetaNetX MNXR94952

15. 3-hydroxyacyl-[acyl-carrier-protein] dehydratase (n-C4:0), EC 4.2.1.59, 4.2.1.58, 4.2.1.60, 4.2.1.61
   (R)-3-Hydroxyacyl-[acyl-carrier protein] <=> H2O + But-2-enoyl-[acyl-carrier protein]  (cytosol)
   Genes: QQQ98176_1

16. (3R)-3-Hydroxybutanoyl-[acyl-carrier-protein] hydro-lyase, EC 2.3.1.86
   D-3-Hydroxyhexanoyl-[acp] <=> H2O + (2E)-Hexenoyl-[acp]  (cytosol)
   Genes: QQQ98176_1 or QQQ99480_1 or QQR01172_1
   KEGG R04954; MetaNetX MNXR94887

17. Hexanoyl-[acyl-carrier protein]:malonyl-CoA C-acyltransferase(decarboxylating, oxoacyl- and enoyl-reducing), EC 1.3.1.9
   H+ + NADH + (2E)-Hexenoyl-[acp] => NAD + Hexanoyl-ACP  (cytosol)
   Genes: QQQ98171_1 or QQQ99480_1 or QQR01172_1
   KEGG R04955; MetaNetX MNXR109246

18. hexanoyl-[acyl-carrier protein]:malonyl-[acyl-carrier-protein] C-acyltransferase (decarboxylating), EC 2.3.1.179, 2.3.1.41
   H+ + Hexanoyl-ACP + Malonyl-acyl-carrierprotein- => CO2 + 3-oxooctanoyl-acp + ACP  (cytosol)
   Genes: QQQ98174_1 or QQQ99480_1 or QQR01172_1 or QQR04041_1
   KEGG R04957; MetaNetX MNXR109248

19. (3R)-3-Hydroxyoctanoyl-[acyl-carrier-protein]:NADP+ oxidoreductase, EC 1.1.1.100
   NADP + (R)-3-Hydroxyoctanoyl-[acyl-carrier protein] <=> H+ + NADPH + 3-oxooctanoyl-acp  (cytosol)
   Genes: QQQ98173_1 or QQQ99480_1 or QQR01172_1
   KEGG R04536; MetaNetX MNXR94953

20. Hexanoyl-[acyl-carrier protein]:oxoacyl- and enoyl-reducing and thioester-hydrolysing), EC 1.3.1.10, 1.3.1.104, 1.3.1.39
   H+ + NADPH + (2E)-Hexenoyl-[acp] => NADP + Hexanoyl-ACP  (cytosol)
   Genes: QQQ98171_1 or QQQ99480_1 or QQR01172_1
   KEGG R04956; MetaNetX MNXR109247

21. (3R)-3-Hydroxypalmitoyl-[acyl-carrier-protein] hydro-lyase, EC 2.3.1.86
   R-3-hydroxypalmitoyl-acyl-carrierprotein- <=> H2O + (2E)-Hexadecenoyl-[acp]  (cytosol)
   Genes: QQQ98176_1 or QQQ99480_1 or QQR01172_1
   KEGG R04544; MetaNetX MNXR94881

22. Hexadecanoyl-[acyl-carrier protein]:malonyl-CoA C-acyltransferase(decarboxylating, oxoacyl- and enoyl-reducing), EC 1.3.1.9
   H+ + NADH + (2E)-Hexadecenoyl-[acp] => NAD + hexadecanoyl-acp  (cytosol)
   Genes: QQQ98171_1 or QQQ99480_1 or QQR01172_1
   KEGG R04969; MetaNetX MNXR109258

23. Hexadecanoyl-[acyl-carrier protein:malonyl-CoA C-acyltransferase(decarboxylating, oxoacyl- and enoyl-reducing and thioester-hydrolysing), EC 2.3.1.86, 2.3.1.85
   H+ + NADPH + (2E)-Hexadecenoyl-[acp] => NADP + hexadecanoyl-acp  (cytosol)
   Genes: QQQ99480_1 or QQR01172_1
   KEGG R04970; MetaNetX MNXR109259

24. trans hexadecenoyl-[acp] reductase, EC 1.3.1.9
   H+ + NADH + (2E)-Hexadecenoyl-[acp] => NAD + Palmitoyl-ACP  (cytosol)
   Genes: QQQ98171_1

25. trans hexadecenoyl-[acp] reductase (NADPH, B-specific), EC 1.3.1.10, 1.3.1.104, 1.3.1.39
   H+ + NADPH + (2E)-Hexadecenoyl-[acp] <=> NADP + Palmitoyl-ACP  (cytosol)
   Genes: QQQ98171_1

26. (3R)-3-Hydroxybutanoyl-[acyl-carrier-protein] hydro-lyase, EC 2.3.1.86
   (R)-3-Hydroxyoctanoyl-[acyl-carrier protein] => H2O + (2E)-Octenoyl-[acp]  (cytosol)
   Genes: QQQ98176_1 or QQQ99480_1 or QQR01172_1
   KEGG R04537; MetaNetX MNXR94888

27. Octanoyl-[acyl-carrier protein]:malonyl-CoA C-acyltransferase(decarboxylating, oxoacyl- and enoyl-reducing), EC 1.3.1.9
   H+ + NADH + (2E)-Octenoyl-[acp] => NAD + Octanoyl-ACP  (cytosol)
   Genes: QQQ98171_1 or QQQ99480_1 or QQR01172_1
   KEGG R04958; MetaNetX MNXR109249

28. Octanoyl-[acyl-carrier protein]:malonyl-[acyl-carrier-protein] C-acyltransferase (decarboxylating), EC 2.3.1.179, 2.3.1.41
   H+ + Octanoyl-ACP + Malonyl-acyl-carrierprotein- => CO2 + 3-oxodecanoyl-acp + ACP  (cytosol)
   Genes: QQQ98174_1 or QQQ99480_1 or QQR01172_1 or QQR04041_1
   KEGG R04960; MetaNetX MNXR109251

29. (3R)-3-Hydroxydecanoyl-[acyl-carrier-protein]:NADP+ oxidoreductase, EC 1.1.1.100
   H+ + NADPH + 3-oxodecanoyl-acp => NADP + (R)-3-Hydroxydecanoyl-[acyl-carrier protein]  (cytosol)
   Genes: QQQ98173_1 or QQQ99480_1 or QQR01172_1
   KEGG R04534; MetaNetX MNXR94941

30. (3R)-3-Hydroxybutanoyl-[acyl-carrier-protein] hydro-lyase, EC 2.3.1.86
   (R)-3-Hydroxydecanoyl-[acyl-carrier protein] <=> H2O + (2E)-Decenoyl-[acp]  (cytosol)
   Genes: QQQ98176_1 or QQQ99480_1 or QQR01172_1
   KEGG R04535; MetaNetX MNXR94876

31. Decanoyl-[acyl-carrier protein]:malonyl-CoA C-acyltransferase(decarboxylating, oxoacyl- and enoyl-reducing), EC 1.3.1.9
   H+ + NADH + (2E)-Decenoyl-[acp] => NAD + Decanoyl-ACP  (cytosol)
   Genes: QQQ98171_1 or QQQ99480_1 or QQR01172_1
   KEGG R04961; MetaNetX MNXR109252

32. Decanoyl-[acyl-carrier protein]:malonyl-[acyl-carrier-protein] C-acyltransferase (decarboxylating), EC 2.3.1.179, 2.3.1.41
   H+ + Decanoyl-ACP + Malonyl-acyl-carrierprotein- => CO2 + 3-oxododecanoyl-acp + ACP  (cytosol)
   Genes: QQQ98174_1 or QQQ99480_1 or QQR01172_1 or QQR04041_1
   KEGG R04963; MetaNetX MNXR109254

33. (3R)-3-Hydroxydodecanoyl-[acyl-carrier-protein]:NADP+ oxidoreductase, EC 1.1.1.100
   NADP + D-3-Hydroxydodecanoyl-[acp] <=> H+ + NADPH + 3-oxododecanoyl-acp  (cytosol)
   Genes: QQQ98173_1 or QQQ99480_1 or QQR01172_1
   KEGG R04964; MetaNetX MNXR94942

34. fatty-acyl-ACP hydrolase, EC 3.1.2.14
   H2O + Decanoyl-ACP => H+ + ACP + Decanoate  (cytosol)
   KEGG R08158; MetaNetX MNXR111735

35. Decanoyl-[acyl-carrier protein]:malonyl-CoA C-acyltransferase(decarboxylating, oxoacyl- and enoyl-reducing and thioester-hydrolysing), EC 2.3.1.86, 2.3.1.85
   H+ + NADPH + (2E)-Decenoyl-[acp] => NADP + Decanoyl-ACP  (cytosol)
   Genes: QQQ99480_1 or QQR01172_1
   KEGG R04962; MetaNetX MNXR109253

36. fatty-acyl-ACP hydrolase, EC 3.1.2.14
   H2O + Octanoyl-ACP => H+ + ACP + octanoate  (cytosol)
   KEGG R08157; MetaNetX MNXR111734

37. Octanoyl-[acyl-carrier protein]:malonyl-CoA C-acyltransferase(decarboxylating, oxoacyl- and enoyl-reducing and thioester-hydrolysing), EC 1.3.1.10, 1.3.1.104, 1.3.1.39
   H+ + NADPH + (2E)-Octenoyl-[acp] => NADP + Octanoyl-ACP  (cytosol)
   Genes: QQQ98171_1 or QQQ99480_1 or QQR01172_1
   KEGG R04959; MetaNetX MNXR109250

38. (3R)-3-Hydroxypalmitoyl-[acyl-carrier-protein] hydro-lyase, EC 2.3.1.86
   HMA <=> H2O + (2E)-Tetradecenoyl-[acp]  (cytosol)
   Genes: QQQ98176_1 or QQQ99480_1 or QQR01172_1
   KEGG R04568; MetaNetX MNXR94879

39. Tetradecanoyl-[acyl-carrier protein]:malonyl-CoA C-acyltransferase(decarboxylating, oxoacyl- and enoyl-reducing), EC 1.3.1.9
   H+ + NADH + (2E)-Tetradecenoyl-[acp] => NAD + Myristoyl-ACP  (cytosol)
   Genes: QQQ98171_1 or QQQ99480_1 or QQR01172_1
   KEGG R04966; MetaNetX MNXR109255

40. Tetradecanoyl-[acyl-carrier protein]:malonyl-[acyl-carrier-protein] C-acyltransferase (decarboxylating), EC 2.3.1.179, 2.3.1.41
   H+ + Myristoyl-ACP + Malonyl-acyl-carrierprotein- => CO2 + 3-oxohexadecanoyl-acp + ACP  (cytosol)
   Genes: QQQ98174_1 or QQQ99480_1 or QQR01172_1 or QQR04041_1
   KEGG R04968; MetaNetX MNXR109257

41. (3R)-3-Hydroxypalmitoyl-[acyl-carrier-protein]:NADP+ oxidoreductase, EC 1.1.1.100
   NADP + R-3-hydroxypalmitoyl-acyl-carrierprotein- <=> H+ + NADPH + 3-oxohexadecanoyl-acp  (cytosol)
   Genes: QQQ98173_1 or QQQ99480_1 or QQR01172_1
   KEGG R04543; MetaNetX MNXR94946

42. fatty-acyl-ACP hydrolase, EC 3.1.2.14
   H2O + Myristoyl-ACP => H+ + ACP + Myristic acid  (cytosol)
   KEGG R08159; MetaNetX MNXR111736

43. Tetradecanoyl-[acyl-carrier protein]:malonyl-CoA C-acyltransferase(decarboxylating, oxoacyl- and enoyl-reducing and thioester-hydrolysing), EC 2.3.1.86, 2.3.1.85
   H+ + NADPH + (2E)-Tetradecenoyl-[acp] => NADP + Myristoyl-ACP  (cytosol)
   Genes: QQQ99480_1 or QQR01172_1
   KEGG R04967; MetaNetX MNXR109256

44. (3R)-3-Hydroxybutanoyl-[acyl-carrier protein]:NADP+ oxidoreductase, EC 1.1.1.100
   NADP + (R)-3-Hydroxybutanoyl-[acyl-carrier protein] <=> H+ + NADPH + Acetoacetyl-ACP  (cytosol)
   Genes: QQQ98173_1 or QQQ99480_1 or QQR01172_1
   KEGG R04533; MetaNetX MNXR94951

45. Acyl-[acyl-carrier-protein]:malonyl-[acyl-carrier-protein] C-acyltransferase (decarboxylating), EC 2.3.1.179, 2.3.1.41
   H+ + Malonyl-acyl-carrierprotein- + Acetyl-ACP => CO2 + Acetoacetyl-ACP + ACP  (cytosol)
   Genes: QQQ98174_1 or QQQ99480_1 or QQR01172_1 or QQR04041_1
   KEGG R04355; MetaNetX MNXR100912

46. Dodecanoyl-[acyl-carrier protein]: malonyl-CoA C-acyltransferase(decarboxylating, oxoacyl- and enoyl-reducing and thioester-hydrolysing), EC 1.3.1.10, 1.3.1.104, 1.3.1.39
   H+ + NADPH + (2E)-Dodecenoyl-[acp] => NADP + Dodecanoyl-ACP  (cytosol)
   Genes: QQQ98171_1 or QQQ99480_1 or QQR01172_1
   KEGG R04725; MetaNetX MNXR109081

47. acyl-[acyl-carrier-protein]:NAD+ oxidoreductase, EC 1.3.1.9
   H+ + NADH + trans-2,3-Dehydroacyl-[acyl-carrier protein] => NAD + Acyl-[acyl-carrier protein]  (cytosol)
   Genes: QQQ98171_1
   KEGG R01403; MetaNetX MNXR106970

48. Acyl-[acyl-carrier protein]:NADP+ oxidoreductase (A-specific), EC 1.3.1.10, 1.3.1.104, 1.3.1.39
   H+ + NADPH + trans-2,3-Dehydroacyl-[acyl-carrier protein] => NADP + Acyl-[acyl-carrier protein]  (cytosol)
   Genes: QQQ98171_1
   KEGG R01404; MetaNetX MNXR106971

49. (3R)-3-Hydroxypalmitoyl-[acyl-carrier protein] hydro-lyase, EC 4.2.1.59, 4.2.1.58, 4.2.1.60, 4.2.1.61
   R-3-hydroxypalmitoyl-acyl-carrierprotein- <=> H2O + 2-Hexadecenoyl-[acyl-carrier protein]  (cytosol)
   Genes: QQQ98176_1

50. rxn07579, EC 1.3.1.9
   H+ + NADH + (2E)-Octadecenoyl-[acp] => NAD + Stearoyl-[acyl-carrier protein]  (cytosol)
   Genes: QQQ98171_1
   KEGG R07765; MetaNetX MNXR111353

51. RXN-9548, EC 3.1.2.14
   H2O + Stearoyl-[acyl-carrier protein] => H+ + ACP + ocdca  (cytosol)

52. 3-oxoacyl-[acyl-carrier-protein] reductase (n-C12:1), EC 1.1.1.100
   H+ + NADPH + 3-oxo-cis-dodec-5-enoyl-[acyl-carrier protein] <=> NADP + (R)-3-hydroxy-cis-dodec-5-enoyl-[acyl-carrier protein]  (cytosol)
   Genes: QQQ98173_1

53. 3-hydroxyacyl-[acyl-carrier-protein] dehydratase (n-C12:1), EC 4.2.1.59, 4.2.1.58, 4.2.1.60, 4.2.1.61
   (R)-3-hydroxy-cis-dodec-5-enoyl-[acyl-carrier protein] => H2O + trans-3-cis-5-dodecenoyl-[acyl-carrier protein]  (cytosol)
   Genes: QQQ98176_1

54. enoyl-[acyl-carrier-protein] reductase (NADH) (n-C12:1), EC 1.3.1.9
   H+ + NADH + trans-3-cis-5-dodecenoyl-[acyl-carrier protein] <=> NAD + cis-dodec-5-enoyl-[acyl-carrier protein]  (cytosol)
   Genes: QQQ98171_1

55. 3-oxoacyl-[acyl-carrier-protein] reductase (n-C14:1), EC 1.1.1.100
   H+ + NADPH + 3-oxo-cis-myristol-7-eoyl-[acyl-carrier protein] <=> NADP + (R)-3-hydroxy-cis-myristol-7-eoyl-[acyl-carrier protein]  (cytosol)
   Genes: QQQ98173_1

56. 3-hydroxyacyl-[acyl-carrier-protein] dehydratase (n-C14:1), EC 4.2.1.59, 4.2.1.58, 4.2.1.60, 4.2.1.61
   (R)-3-hydroxy-cis-myristol-7-eoyl-[acyl-carrier protein] => H2O + trans-3-cis-7-myristoleoyl-[acyl-carrier protein]  (cytosol)
   Genes: QQQ98176_1

57. enoyl-[acyl-carrier-protein] reductase (NADH) (n-C14:1), EC 1.3.1.9
   H+ + NADH + trans-3-cis-7-myristoleoyl-[acyl-carrier protein] <=> NAD + Tetradecenoyl-ACP  (cytosol)
   Genes: QQQ98171_1

58. 3-oxoacyl-[acyl-carrier-protein] reductase (n-C16:1), EC 1.1.1.100
   H+ + NADPH + 3-oxo-cis-palm-9-eoyl-[acyl-carrier protein] <=> NADP + (R)-3-hydroxy-cis-palm-9-eoyl-[acyl-carrier protein]  (cytosol)
   Genes: QQQ98173_1

59. 3-hydroxyacyl-[acyl-carrier-protein] dehydratase (n-C16:1), EC 4.2.1.59, 4.2.1.58, 4.2.1.60, 4.2.1.61
   (R)-3-hydroxy-cis-palm-9-eoyl-[acyl-carrier protein] => H2O + trans-3-cis-9-palmitoleoyl-[acyl-carrier protein]  (cytosol)
   Genes: QQQ98176_1

60. enoyl-[acyl-carrier-protein] reductase (NADH) (n-C16:1), EC 1.3.1.9
   H+ + NADH + trans-3-cis-9-palmitoleoyl-[acyl-carrier protein] <=> NAD + Hexadecenoyl-ACP  (cytosol)
   Genes: QQQ98171_1

61. 3-oxoacyl-[acyl-carrier-protein] reductase (n-C18:0), EC 1.1.1.100
   H+ + NADPH + 3-Oxooctadecanoyl-[acyl-carrier protein] <=> NADP + R-3-Hydroxyoctadecanoyl-acyl-carrierprotein-  (cytosol)
   Genes: QQQ98173_1

62. 3-hydroxyacyl-[acyl-carrier-protein] dehydratase (n-C18:0), EC 4.2.1.59, 4.2.1.58, 4.2.1.60, 4.2.1.61
   R-3-Hydroxyoctadecanoyl-acyl-carrierprotein- => H2O + trans-octadec-2-enoyl-[acyl-carrier protein]  (cytosol)
   Genes: QQQ98176_1
   KEGG R07764; MetaNetX MNXR94883

63. 3-oxoacyl-[acyl-carrier-protein] reductase (n-C18:1), EC 1.1.1.100
   H+ + NADPH + 3-oxo-cis-vacc-11-enoyl-[acyl-carrier protein] <=> NADP + (R)-3-hydroxy-cis-vacc-11-enoyl-[acyl-carrier protein]  (cytosol)
   Genes: QQQ98173_1

64. 3-hydroxyacyl-[acyl-carrier-protein] dehydratase (n-C18:1), EC 4.2.1.59, 4.2.1.58, 4.2.1.60, 4.2.1.61
   (R)-3-hydroxy-cis-vacc-11-enoyl-[acyl-carrier protein] => H2O + trans-3-cis-11-vacceoyl-[acyl-carrier protein]  (cytosol)
   Genes: QQQ98176_1

65. enoyl-[acyl-carrier-protein] reductase (NADH) (n-C18:1), EC 1.3.1.9
   H+ + NADH + trans-3-cis-11-vacceoyl-[acyl-carrier protein] <=> NAD + Octadecenoyl-ACP  (cytosol)
   Genes: QQQ98171_1

66. fatty-acyl-ACP hydrolase, EC 3.1.2.14
   H2O + Octadecanoyl-ACP => H+ + ACP + ocdca  (cytosol)

Subsystem: odd iso-branched-chain fatty acid biosynthesis